# RNA processing > RNA modification > pseudouridylation > tRNA pseudouridine synthase (TruA)

Organism: Medicago truncatula
Source: MapMan bin assignment (PLAZA 5.0)

Genes assigned to this bin (10):
- Medtr1g097390
- Medtr2g005830
- Medtr4g123970
- Medtr4g131200
- Medtr4g131205
- Medtr4g131220
- Medtr4g131270
- Medtr5g074620
- Medtr5g074640
- Medtr8g101250

Identifier: 16.5.3.1
Parent bin: RNA processing > RNA modification > pseudouridylation
